Organism: Psychroflexus halocasei. Proteins placed by automatic annotation (unreviewed entries).

Sub-pathway: D-glyceraldehyde 3-phosphate and glycerone phosphate from D-glucose
Step 2 of 4: glucose-6-phosphate isomerase (EC 5.3.1.9). Genes: pgi (SAMN05421540_102160, A0A1H3WVW8)
  alpha-D-glucose 6-phosphate = beta-D-fructose 6-phosphate [RHEA:11816]
Step 3 of 4: 6-phosphofructokinase (EC 2.7.1.11). Genes: pfkA (SAMN05421540_102163, A0A1H3WW27)
  beta-D-fructose 6-phosphate + ATP = beta-D-fructose 1,6-bisphosphate + ADP + H(+) [RHEA:16109]
Step 4 of 4: fructose-bisphosphate aldolase (EC 4.1.2.13). Genes: SAMN05421540_102287 (A0A1H3XB09)
  beta-D-fructose 1,6-bisphosphate = D-glyceraldehyde 3-phosphate + dihydroxyacetone phosphate [RHEA:14729]

Sub-pathway: D-glyceraldehyde 3-phosphate from glycerone phosphate
Step 1 of 1: triose-phosphate isomerase (EC 5.3.1.1). Genes: tpiA (SAMN05421540_10434, A0A1H3ZCQ5)
  D-glyceraldehyde 3-phosphate = dihydroxyacetone phosphate [RHEA:18585]

Sub-pathway: pyruvate from D-glyceraldehyde 3-phosphate
Step 2 of 5: phosphoglycerate kinase (EC 2.7.2.3). Genes: pgk (SAMN05421540_10629, A0A1H4BGG4)
  (2R)-3-phosphoglycerate + ATP = (2R)-3-phospho-glyceroyl phosphate + ADP [RHEA:14801]
Step 3 of 5: phosphoglycerate mutase (2,3-diphosphoglycerate-dependent) (EC 5.4.2.11); phosphoglycerate mutase (2,3-diphosphoglycerate-independent) (EC 5.4.2.12). Genes: gpmI (SAMN05421540_105210, A0A1H4B0E4)
  (2R)-2-phosphoglycerate = (2R)-3-phosphoglycerate [RHEA:15901]
Step 4 of 5: phosphopyruvate hydratase (EC 4.2.1.11). Genes: eno (SAMN05421540_10179, A0A1H3VG33)
  (2R)-2-phosphoglycerate = phosphoenolpyruvate + H2O [RHEA:10164]
Step 5 of 5: pyruvate kinase (EC 2.7.1.40). Genes: SAMN05421540_101382 (A0A1H3W1W1)
  pyruvate + ATP = phosphoenolpyruvate + ADP + H(+) [RHEA:18157]

Pathway: glycolysis (carbohydrate degradation) in Psychroflexus halocasei.
